Organism: Homo sapiens

Components:
RASSF9 (Ras association domain-containing protein 9, UniProt O75901)
GSTM1 (Glutathione S-transferase Mu 1, UniProt P09488)
GSTM3 (Glutathione S-transferase Mu 3, UniProt P21266)
UCP1 (Mitochondrial brown fat uncoupling protein 1, UniProt P25874)
GSTM2 (Glutathione S-transferase Mu 2, UniProt P28161)
GSTM5 (Glutathione S-transferase Mu 5, UniProt P46439)
GSTM4 (Glutathione S-transferase Mu 4, UniProt Q03013)
ARFGAP1 (ADP-ribosylation factor GTPase-activating protein 1, UniProt Q8N6T3)
PPP1R13B (Apoptosis-stimulating of p53 protein 1, UniProt Q96KQ4)

hu.MAP: huMAP3_14934.1
Evidence: machine learning method evidence used in automatic assertion (ECO:0008004)

Complex: Predicted complex ARFGAP1-GSTM1-GSTM2-GSTM3 and others
Complex Portal accession: CPX-19821